MapMan bin: Protein biosynthesis > ribosome biogenesis > large ribosomal subunit (LSU) > LSU processome > 60S ribosomal subunit cytoplasmic maturation > elongation-factor-like regulatory GTPase (Efl1)
Species: Schrenkiella parvula
Database: MapMan bin assignment (PLAZA 5.0)
Identifier: 17.1.2.2.3.4
Parent bin: Protein biosynthesis > ribosome biogenesis > large ribosomal subunit (LSU) > LSU processome > 60S ribosomal subunit cytoplasmic maturation

Genes assigned to this bin (1):
- Sp3g20670
